A KEGG organism pathway
Organism: Natator depressus (flatback sea turtle) (Eukaryotes > Animals > Reptiles > Testudines)
Projected from a reference pathway through KEGG orthologs, so not all of it need apply to this organism.
Only part of this genome's gene assignments is listed here.

Reactions
Ammonia => Carbamoyl phosphate. 2 ATP + Ammonia + CO2 + H2O <=> 2 ADP + Orthophosphate + Carbamoyl phosphate (R00149, EC 6.3.4.16). Catalysed by carbamoyl-phosphate synthase (ammonia): CPS1 (141996179).
Ammonia => L-Glutamine. ATP + L-Glutamate + Ammonia <=> ADP + Orthophosphate + L-Glutamine (R00253, EC 6.3.1.2). Catalysed by glutamine synthetase: GLUL (141992240), 142000043.
L-Glutamate <=> Ammonia. L-Glutamate + NAD+ + H2O <=> 2-Oxoglutarate + Ammonia + NADH + H+ (R00243, EC 1.4.1.3). Catalysed by glutamate dehydrogenase (NAD(P)+): GLUD1 (141990914), 141991824.
L-Glutamate <=> Ammonia. L-Glutamate + NADP+ + H2O <=> 2-Oxoglutarate + Ammonia + NADPH + H+ (R00248, EC 1.4.1.3). Catalysed by glutamate dehydrogenase (NAD(P)+): GLUD1, 141991824.
CO2 => HCO3-. HCO3- + H+ <=> CO2 + H2O (R10092, EC 4.2.1.1). Catalysed by carbonic anhydrase 2: 141982256; carbonic anhydrase 4: CA4 (142000607).

This pathway is Nitrogen metabolism - Natator depressus (flatback sea turtle).
KEGG pathway nds00910
Class: Metabolism > Energy metabolism
